A KEGG organism pathway
Organism: Labeo rohita (rohu) (Eukaryotes > Animals > Fishes > Cypriniformes)
Projected from a reference pathway through KEGG orthologs, so not all of it need apply to this organism.

[Genes]
skp1 (127152463): S-phase kinase-associated protein 1 [K03094]
csnk2b (127181880): casein kinase II subunit beta [K03115]
max (127182965): protein max isoform X1 [K04453]
crebbpa (127153462): CREB-binding protein isoform X1 [K04498; EC 2.3.1.48]
crebbpb (127159023): CREB binding protein b isoform X1 [K04498; EC 2.3.1.48]
ep300b (127163514): LOW QUALITY PROTEIN: histone acetyltransferase p300 [K04498; EC 2.3.1.48]
ep300a (127174523): histone acetyltransferase p300 isoform X1 [K04498; EC 2.3.1.48]
tfdp1a (127171132): transcription factor Dp-1a [K04683]
tfdp1b (127171677): transcription factor Dp-1b [K04683]
hdac1 (127182133): histone deacetylase 1 isoform X1 [K06067; EC 3.5.1.98]
ube2d4 (127169670): ubiquitin-conjugating enzyme E2 D [K06689; EC 2.3.2.23]
ube2d1b (127174199): ubiquitin-conjugating enzyme E2 D [K06689; EC 2.3.2.23]
ube2d3 (127175328): ubiquitin-conjugating enzyme E2 D [K06689; EC 2.3.2.23]
ube2d2 (127175911): ubiquitin-conjugating enzyme E2 D [K06689; EC 2.3.2.23]
ube2d1a (127180227): ubiquitin-conjugating enzyme E2 D [K06689; EC 2.3.2.23]
bap1 (127153836): ubiquitin carboxyl-terminal hydrolase BAP1 isoform X1 [K08588; EC 3.4.19.12]
yy1a (127179677): transcriptional repressor protein YY1a [K09201]
yy1b (127183206): transcriptional repressor protein YY1b isoform X1 [K09201]
e2f6 (127182846): uncharacterized protein e2f6 isoform X1 [K09390]
foxk1 (127160419): forkhead box protein K1 [K09404]
foxk2b (127163093): forkhead box protein K2 [K09404]
foxk2a (127173884): forkhead box protein K2 [K09404]
ogt.1 (127161698): protein O-GlcNAc transferase [K09667; EC 2.4.1.255]
kdm2aa (127166708): LOW QUALITY PROTEIN: lysine (K)-specific demethylase 2Aa [K10276; EC 1.14.11.27]
kdm2ba (127169489): lysine (K)-specific demethylase 2Ba isoform X1 [K10276; EC 1.14.11.27]
kdm2bb (127172080): lysine-specific demethylase 2B isoform X1 [K10276; EC 1.14.11.27]
kdm2ab (127175979): lysine-specific demethylase 2A [K10276; EC 1.14.11.27]
127161482: E3 ubiquitin-protein ligase RNF1/2 [K10695; EC 2.3.2.27]
rnf2 (127183179): E3 ubiquitin-protein ligase RNF1/2 [K10695; EC 2.3.2.27]
rbbp7 (127172980): histone-binding protein RBBP4 [K10752]
rbbp4 (127181841): histone-binding protein RBBP4 [K10752]
ezh2 (127155628): histone-lysine N-methyltransferase EZH2 isoform X1 [K11430; EC 2.1.1.356]
cbx4 (127163550): E3 SUMO-protein ligase CBX4 [K11452; EC 2.3.2.-]
127166533: E3 SUMO-protein ligase CBX4 [K11452; EC 2.3.2.-]
cbx7a (127163515): chromobox protein 7 [K11454]
cbx7b (127174547): chromobox protein 7 [K11454]
cbx8a (127163244): chromobox protein 8 [K11455]
cbx8b (127166541): chromobox protein 8 [K11455]
phc1 (127178946): polyhomeotic-like protein 1 [K11456]
phc2a (127154751): polyhomeotic-like protein 2 [K11457]
phc2b (127167292): polyhomeotic-like protein 2 [K11457]
phc3a (127179773): polyhomeotic-like protein 3 [K11458]
bmi1b (127154930): polycomb group RING finger protein 4 [K11459]
127156077: polycomb group RING finger protein 4 [K11459]
127178722: polycomb protein SCMH1 [K11461]
eed (127173759): polycomb protein EED [K11462]
suz12a (127163196): polycomb protein SUZ12 [K11463]
suz12b (127166528): polycomb protein SUZ12 [K11463]
127154954: sex comb on midleg-like protein 2 [K11465]
scml2 (127172722): sex comb on midleg-like protein 2 [K11465]
phf1 (127178394): PHD finger protein 1 isoform X1 [K11467]
yaf2 (127164539): YY1-associated factor 2 [K11468]
rybpa (127154979): RING1 and YY1-binding protein [K11469]
rybpb (127167109): RING1 and YY1-binding protein [K11469]
pcgf6 (127175344): polycomb group RING finger protein 6 [K11470]
asxl1 (127154476): additional sex combs-like protein [K11471]
asxl2 (127179523): additional sex combs-like protein [K11471]
jarid2a (127178271): protein Jumonji [K11478]
jarid2b (127182115): protein Jumonji [K11478]
aurkb (127176644): aurora kinase B [K11479; EC 2.7.11.1]
mtf2 (127154771): metal-response element-binding transcription factor 2 [K11485]
phf19 (127170351): PHD finger protein 19 isoform X1 [K11486]
pcgf1 (127175749): polycomb group RING finger protein 1 [K11487]
127176604: polycomb group RING finger protein 3 [K11488]
pcgf5b (127174235): polycomb group RING finger protein 5 [K11489]
pcgf5a (127179754): polycomb group RING finger protein 5 [K11489]
cbx3b (127179041): chromobox protein homolog 3b [K11586]
cbx3a (127181912): chromobox protein homolog 3a [K11586]
dcaf7 (127156717): DDB1- and CUL4-associated factor 7 [K11805]
usp7 (127159913): ubiquitin carboxyl-terminal hydrolase 7 isoform X1 [K11838; EC 3.4.19.12]
usp16 (127177029): ubiquitin carboxyl-terminal hydrolase 16 isoform X1 [K11844; EC 3.4.19.12]
usp45 (127178782): ubiquitin carboxyl-terminal hydrolase 45 [K11844; EC 3.4.19.12]
tex10 (127178128): pre-rRNA-processing protein IPI1 [K14827]
wdr5 (127153060): COMPASS component SWD3 [K14963]
127166203: COMPASS component SWD3 [K14963]
hcfc1b (127169302): host cell factor 1 [K14966]
hcfc1a (127173321): host cell factor 1 [K14966]
ezh1 (127163486): LOW QUALITY PROTEIN: histone-lysine N-methyltransferase EZH1 [K17451; EC 2.1.1.356]
aebp2 (127164057): zinc finger protein AEBP2 isoform X1 [K17452]
auts2a (127171510): autism susceptibility gene 2 protein [K23214]
auts2b (127177308): autism susceptibility gene 2 protein [K23214]
bcor (127153562): bcl-6 corepressor [K23215]
127166647: methyl-CpG-binding domain protein 5 [K23219]
mgaa (127179529): MAX gene-associated protein [K23399]
bcorl1 (127176577): BCL-6 corepressor-like protein 1 [K26199]
fbrs (127174036): fibrosin-1 [K26253]
fbrsl1 (127165853): fibrosin-1-like protein [K26254]
lcor (127162491): ligand-dependent corepressor [K26260]
sfmbt2 (127163916): scm-like with four MBT domains protein [K26269]
sfmbt1 (127173367): scm-like with four MBT domains protein [K26269]
mbd6 (127166967): methyl-CpG-binding domain protein 6 [K26585]

The pathway described above: Polycomb repressive complex - Labeo rohita (rohu)
KEGG pathway lroh03083
Class: Genetic Information Processing > Chromosome
